Photosynthesis > photorespiration > aminotransferase activities > glutamate-glyoxylate transaminase
Aegilops tauschii, MapMan bin assignment (PLAZA 5.0)

Identifier: 1.3.3.1
Parent bin: Photosynthesis > photorespiration > aminotransferase activities

Genes assigned to this bin (1):
- AET2Gv20589200
